Organism: Marchantia polymorpha
Source: MpolymorphaCyc enzyme list, placed on PMN pathways by enzyme name (computationally predicted pathway/genome database)

Steps:
1. a 1-phosphatidyl-1D-myo-inositol 4,5-bisphosphate + H2O => a 1-phosphatidyl-1D-myo-inositol 5-phosphate + phosphate (EC 3.1.3.78)
   no enzyme is linked to this step in the database
   follows step 3
2. 1-phosphatidyl-1D-myo-inositol 3,5-bisphosphate + H2O => a 1-phosphatidyl-1D-myo-inositol 5-phosphate + phosphate (EC 3.1.3.95)
   enzyme: phosphatidylinositol-3,5-bisphosphate 3-phosphatase, encoded by Mapoly0087s0031
3. a 1-phosphatidyl-1D-myo-inositol 5-phosphate + ATP => a 1-phosphatidyl-1D-myo-inositol 4,5-bisphosphate + ADP + H+ (EC 2.7.1.149)
   no enzyme is linked to this step in the database
   follows step 1
4. a 1-phosphatidyl-1D-myo-inositol 4,5-bisphosphate + H2O => a 1,2-diacyl-sn-glycerol + D-myo-inositol (1,4,5)-trisphosphate + H+ (EC 3.1.4.11)
   enzyme: 1-phosphatidylinositol-4,5-bisphosphate phosphodiesterase, encoded by Mapoly0032s0130, Mapoly0077s0005

Genes (3): Mapoly0087s0031, Mapoly0032s0130, Mapoly0077s0005

The pathway described above is: D-myo-inositol-5-phosphate metabolism

Identifier: PWY-6367
Pathway class: Cyclitol Biosynthesis; Phospholipid Biosynthesis
Linked pathways: 1-phosphatidyl-1D-myo-inositol 3,5-bisphosphate -> 3-phosphoinositide biosynthesis; D-myo-inositol (1,4,5)-trisphosphate -> D-myo-inositol (1,4,5)-trisphosphate degradation -> D-myo-inositol (1,3,4)-trisphosphate biosynthesis
Evidence in the reference record: experimental
References: PMID 18774718

Summary (from the reference record of this pathway):
General Background myo-Inositol-containing phospholipids play an important role in the control of cellular functions within eukaryotic cells, being part of the intracellular signal transductions pathways from various regulators, including hormones, neurotransmitters, growth factors, and serum [PMID 164246]. When these regulators interact with their receptors in cell membranes, they induce the hydrolysis of certain phosphoinositides to produce second messenger molecules. phosphatidylinositol 5-phosphate was discovered in 1997 in mammalian fibroblasts as a source for phosphatidylinositol 4,5-bisphosphate [PMID 9367159], and is still considered the least-characterized member of the phosphoinositol family. It is believed to play a role as a regulator of membrane trafficking [PMID 18774718]. The best established pathway for the synthesis of phosphatidylinositol 5-phosphate is the dephosphorylation of 1-phosphatidyl-1D-myo-inositol 3,5-bisphosphate, catalyzed by a number of myotubularin-related phosphatases, such as MTMR3 [PMID 11676921] and MTMR14 [PMID 17008356]. Another source for the compound is the removal of the 4-phosphate group from a 1-phosphatidyl-1D-myo-inositol 4,5-bisphosphate by either of two dedicated phsphatases, encoded by TMEM55A and TMEM55B [PMID 16365287]. It has been shown that phosphatidylinositol 5-phosphate is phosphorylated to a 1-phosphatidyl-1D-myo-inositol 4,5-bisphosphate by phosphatidylinositol-5-phosphate 4-kinase, encoded by PIP4K2A [PMID 9367159]. However, the concentration of phosphatidylinositol 5-phosphate in the cell is very low (about 2% of phosphatidylinositol 4-phosphate), and thus it is unlikely that its main role is as a source of a 1-phosphatidyl-1D-myo-inositol 4,5-bisphosphate biosynthesis. However, the exact role of this compound in the cell is still unknown.
